1,6-anhydro-N-acetylmuramate degradation in Pseudidiomarina homiensis

Class: Amino-sugar metabolism. Proteins placed by automatic annotation (unreviewed entries).

Member: anhydro-N-acetylmuramic acid kinase (EC 2.7.1.170). Genes: anmK (CWI70_11860, A0A432XUJ5)
  1,6-anhydro-N-acetyl-beta-muramate + ATP + H2O = N-acetyl-D-muramate 6-phosphate + ADP + H(+) [RHEA:24952]
Member: N-acetylmuramic acid 6-phosphate etherase (EC 4.2.1.126). Genes: murQ (CWI70_07685, A0A432Y6Z3)
  N-acetyl-D-muramate 6-phosphate + H2O = N-acetyl-D-glucosamine 6-phosphate + (R)-lactate [RHEA:26410]
